MapMan bin: RNA processing > mRNA silencing > transacting siRNA pathway
Species: Cucumis sativus
Database: MapMan bin assignment (MapMan store resource 536)
Identifier: 16.5.1
Parent bin: RNA processing > mRNA silencing
Child terms with annotated genes: RNA processing > mRNA silencing > transacting siRNA pathway > ssRNA polymerase (RDR6) (1); RNA processing > mRNA silencing > transacting siRNA pathway > regulatory protein (CLSY3/4) (1); RNA processing > mRNA silencing > transacting siRNA pathway > endoribonuclease (DCL4) (1); RNA processing > mRNA silencing > transacting siRNA pathway > endoribonuclease (DCL2) (1); RNA processing > mRNA silencing > transacting siRNA pathway > DRB4-DRB7.1 dsRNA-binding regulator complex (3); RNA processing > mRNA silencing > transacting siRNA pathway > regulatory protein (AGO7) (1); RNA processing > mRNA silencing > transacting siRNA pathway > stabilization factor (SGS3) (1)

RNA processing > mRNA silencing > transacting siRNA pathway > ssRNA polymerase (RDR6) (1):
csav3_2g032040

RNA processing > mRNA silencing > transacting siRNA pathway > regulatory protein (CLSY3/4) (1):
- csav3_3g049740

RNA processing > mRNA silencing > transacting siRNA pathway > endoribonuclease (DCL4) (1):
csav3_1g028590

RNA processing > mRNA silencing > transacting siRNA pathway > endoribonuclease (DCL2) (1):
csav3_1g044420

RNA processing > mRNA silencing > transacting siRNA pathway > DRB4-DRB7.1 dsRNA-binding regulator complex (3):
csav3_1g028590, csav3_3g043040, csav3_4g001760

RNA processing > mRNA silencing > transacting siRNA pathway > regulatory protein (AGO7) (1):
csav3_5g033060

RNA processing > mRNA silencing > transacting siRNA pathway > stabilization factor (SGS3) (1):
- csav3_2g019630
